A KEGG organism pathway
Organism: Sorghum bicolor (sorghum) (Eukaryotes > Plants > Monocots > Grass family)
Derived from the reference map by orthology, which does not show that the pathway is active here.

[Reaction sequence 1]
(1) 1D-myo-Inositol 1,3,4-trisphosphate => 1D-myo-Inositol 1,3,4,6-tetrakisphosphate. ATP + 1D-myo-Inositol 1,3,4-trisphosphate <=> ADP + 1D-myo-Inositol 1,3,4,6-tetrakisphosphate (R03429, EC 2.7.1.159). Catalysed by inositol-1,3,4-trisphosphate 5/6-kinase / inositol-tetrakisphosphate 1-kinase: 8055098, 8055136, 8056852, 8059973, 8084482; inositol-1,3,4-trisphosphate 5/6-kinase: 8054856.
(2) 1D-myo-Inositol 1,3,4,6-tetrakisphosphate => 1D-myo-Inositol 1,3,4,5,6-pentakisphosphate. ATP + 1D-myo-Inositol 1,3,4,6-tetrakisphosphate <=> ADP + 1D-myo-Inositol 1,3,4,5,6-pentakisphosphate (R03478, EC 2.7.1.140). Catalysed by inositol-polyphosphate multikinase: 8059604.
(3) 1D-myo-Inositol 1,3,4,5,6-pentakisphosphate => Phytic acid. Phytic acid + ADP <=> 1D-myo-Inositol 1,3,4,5,6-pentakisphosphate + ATP (R05202, EC 2.7.1.158). Catalysed by inositol-pentakisphosphate 2-kinase: 110436526.

[Reaction sequence 2 (genes listed for only part of it)]
(1) 1-Phosphatidyl-D-myo-inositol => 1-Phosphatidyl-1D-myo-inositol 4-phosphate. ATP + 1-Phosphatidyl-D-myo-inositol <=> ADP + 1-Phosphatidyl-1D-myo-inositol 4-phosphate (R03361, EC 2.7.1.67). Catalysed by phosphatidylinositol 4-kinase A: 8062911; phosphatidylinositol 4-kinase B: 8064376.
(2) 1-Phosphatidyl-1D-myo-inositol 4-phosphate => 1-Phosphatidyl-D-myo-inositol 4,5-bisphosphate. ATP + 1-Phosphatidyl-1D-myo-inositol 4-phosphate <=> ADP + 1-Phosphatidyl-D-myo-inositol 4,5-bisphosphate (R03469, EC 2.7.1.68). Catalysed by 1-phosphatidylinositol-4-phosphate 5-kinase: 110437579, 8062941, 8063406, 8069250, 8071406, 8073136, 8078816, 8080810, 8085645.
(3) 1-Phosphatidyl-D-myo-inositol 4,5-bisphosphate => D-myo-Inositol 1,4,5-trisphosphate. 1-Phosphatidyl-D-myo-inositol 4,5-bisphosphate + H2O <=> D-myo-Inositol 1,4,5-trisphosphate + 1,2-Diacyl-sn-glycerol (R03435, EC 3.1.4.11). Catalysed by phosphatidylinositol phospholipase C, delta: 110435591, 8071261, 8072899, 8081437, 8083037, 8084994.
(4) D-myo-Inositol 1,4,5-trisphosphate => 1D-myo-Inositol 1,3,4,5-tetrakisphosphate. Reaction R03433. No gene is listed for this step.

[Further reactions]
- 1D-myo-Inositol 1,3,4-trisphosphate => D-myo-Inositol 3,4-bisphosphate. 1D-myo-Inositol 1,3,4-trisphosphate + H2O <=> D-myo-Inositol 3,4-bisphosphate + Orthophosphate (R03427, EC 3.1.3.57). Catalysed by 3'(2'), 5'-bisphosphate nucleotidase / inositol polyphosphate 1-phosphatase: 8054114, 8082771.
- 1D-myo-Inositol 3-phosphate => myo-Inositol. 1D-myo-Inositol 3-phosphate + H2O <=> myo-Inositol + Orthophosphate (R01187, EC 3.1.3.25). Catalysed by inositol-phosphate phosphatase / L-galactose 1-phosphate phosphatase: 8063002; inositol-phosphate phosphatase / L-galactose 1-phosphate phosphatase / histidinol-phosphatase: 8085818.
- 1-Phosphatidyl-D-myo-inositol => Inositol 1-phosphate. 1-Phosphatidyl-D-myo-inositol + H2O <=> Inositol 1-phosphate + 1,2-Diacyl-sn-glycerol (R03332, EC 3.1.4.11, 3.1.4.3). Catalysed by phospholipase C: 8060857, 8062339, 8071993, 8072374, 8080216; phosphatidylinositol phospholipase C, delta: 110435591, 8071261, 8072899, 8081437, 8083037, 8084994.
- Inositol 1-phosphate => myo-Inositol. Inositol 1-phosphate + H2O <=> myo-Inositol + Orthophosphate (R01185, EC 3.1.3.25). Catalysed by inositol-phosphate phosphatase / L-galactose 1-phosphate phosphatase: 8063002; inositol-phosphate phosphatase / L-galactose 1-phosphate phosphatase / histidinol-phosphatase: 8085818.
- 3-Oxopropanoate => Acetyl-CoA. 3-Oxopropanoate + CoA + NAD+ <=> Acetyl-CoA + CO2 + NADH + H+ (R00705, EC 1.2.1.18, 1.2.1.27). Catalysed by malonate-semialdehyde dehydrogenase (acetylating) / methylmalonate-semialdehyde dehydrogenase: 8075050.
- 3-Oxopropanoate => Acetyl-CoA. 3-Oxopropanoate + CoA + NADP+ <=> Acetyl-CoA + CO2 + NADPH + H+ (R00706, EC 1.2.1.18). Catalysed by malonate-semialdehyde dehydrogenase (acetylating) / methylmalonate-semialdehyde dehydrogenase: 8075050.
- Glycerone phosphate => D-Glyceraldehyde 3-phosphate. D-Glyceraldehyde 3-phosphate <=> Glycerone phosphate (R01015, EC 5.3.1.1). Catalysed by triosephosphate isomerase (TIM): 8057784, 8060801, 8063311.
- myo-Inositol => D-Glucuronate. myo-Inositol + Oxygen <=> D-Glucuronate + H2O (R01184, EC 1.13.99.1). Catalysed by inositol oxygenase: 110431002.
- myo-Inositol => 1-Phosphatidyl-D-myo-inositol. CDP-diacylglycerol + myo-Inositol <=> CMP + 1-Phosphatidyl-D-myo-inositol (R01802, EC 2.7.8.11). Catalysed by CDP-diacylglycerol--inositol 3-phosphatidyltransferase: 8073503, 8083188.
- 1-Phosphatidyl-D-myo-inositol => 1-Phosphatidyl-1D-myo-inositol 3-phosphate. ATP + 1-Phosphatidyl-D-myo-inositol <=> ADP + 1-Phosphatidyl-1D-myo-inositol 3-phosphate (R03362, EC 2.7.1.137). Catalysed by phosphatidylinositol 3-kinase: 110436820.
- 1-Phosphatidyl-1D-myo-inositol 3-phosphate => 1-Phosphatidyl-D-myo-inositol. 1-Phosphatidyl-1D-myo-inositol 3-phosphate + H2O <=> 1-Phosphatidyl-D-myo-inositol + Orthophosphate (R03363, EC 3.1.3.67). Catalysed by phosphatidylinositol-3,4,5-trisphosphate 3-phosphatase and dual-specificity protein phosphatase PTEN: 8054522.
- Phosphatidylinositol-3,4,5-trisphosphate => 1-Phosphatidyl-D-myo-inositol 4,5-bisphosphate. Phosphatidylinositol-3,4,5-trisphosphate + H2O <=> 1-Phosphatidyl-D-myo-inositol 4,5-bisphosphate + Orthophosphate (R04513, EC 3.1.3.67). Catalysed by phosphatidylinositol-3,4,5-trisphosphate 3-phosphatase and dual-specificity protein phosphatase PTEN: 8054522.
- 1-Phosphatidyl-1D-myo-inositol 3-phosphate => 1-Phosphatidyl-1D-myo-inositol 3,5-bisphosphate. ATP + 1-Phosphatidyl-1D-myo-inositol 3-phosphate <=> ADP + 1-Phosphatidyl-1D-myo-inositol 3,5-bisphosphate (R05802, EC 2.7.1.150). Catalysed by 1-phosphatidylinositol-3-phosphate 5-kinase: 8056240, 8061002, 8061524, 8064334, 8075643, 8076523, 8077081, 8080633.
- 1-Phosphatidyl-1D-myo-inositol 3,5-bisphosphate => 1-Phosphatidyl-1D-myo-inositol 5-phosphate. 1-Phosphatidyl-1D-myo-inositol 3,5-bisphosphate + H2O <=> 1-Phosphatidyl-1D-myo-inositol 5-phosphate + Orthophosphate (R10928, EC 3.1.3.95). Catalysed by myotubularin-related protein 1/2: 8057826.
- 1-Phosphatidyl-1D-myo-inositol 3,5-bisphosphate => 1-Phosphatidyl-1D-myo-inositol 3-phosphate. 1-Phosphatidyl-1D-myo-inositol 3,5-bisphosphate + H2O <=> 1-Phosphatidyl-1D-myo-inositol 3-phosphate + Orthophosphate (R12124, EC 3.1.3.-). Catalysed by phosphatidylinositol 3,5-bisphosphate 5-phosphatase: 8057670, 8065453, 8068534, 8082694.
- 1-Phosphatidyl-1D-myo-inositol 4-phosphate => 1-Phosphatidyl-D-myo-inositol. 1-Phosphatidyl-1D-myo-inositol 4-phosphate + H2O <=> 1-Phosphatidyl-D-myo-inositol + Orthophosphate (R11680, EC 3.1.3.-). Catalysed by phosphatidylinositol 4-phosphatase: 8064265, 8081436.
- myo-Inositol => 1D-myo-Inositol 3-phosphate. ATP + myo-Inositol <=> ADP + 1D-myo-Inositol 3-phosphate (R07279, EC 2.7.1.64). Catalysed by 1D-myo-inositol 3-kinase: 110434988.
- 1D-myo-Inositol 1,4-bisphosphate => myo-Inositol 4-phosphate. 1D-myo-Inositol 1,4-bisphosphate + H2O <=> myo-Inositol 4-phosphate + Orthophosphate (R03393, EC 3.1.3.57). Catalysed by 3'(2'), 5'-bisphosphate nucleotidase / inositol polyphosphate 1-phosphatase: 8054114, 8082771.
- myo-Inositol 4-phosphate => myo-Inositol. myo-Inositol 4-phosphate + H2O <=> myo-Inositol + Orthophosphate (R01186, EC 3.1.3.25). Catalysed by inositol-phosphate phosphatase / L-galactose 1-phosphate phosphatase: 8063002; inositol-phosphate phosphatase / L-galactose 1-phosphate phosphatase / histidinol-phosphatase: 8085818.
- D-myo-Inositol 1,4,5-trisphosphate => 1D-myo-Inositol 1,4,5,6-tetrakisphosphate. ATP + D-myo-Inositol 1,4,5-trisphosphate <=> ADP + 1D-myo-Inositol 1,4,5,6-tetrakisphosphate (R05800, EC 2.7.1.151). Catalysed by inositol-polyphosphate multikinase: 8059604.
- 1D-myo-Inositol 1,4,5,6-tetrakisphosphate => 1D-myo-Inositol 1,3,4,5,6-pentakisphosphate. ATP + 1D-myo-Inositol 1,4,5,6-tetrakisphosphate <=> ADP + 1D-myo-Inositol 1,3,4,5,6-pentakisphosphate (R05801, EC 2.7.1.151). Catalysed by inositol-polyphosphate multikinase: 8059604.
- 1D-myo-Inositol 1,3,4,5-tetrakisphosphate => D-myo-Inositol 1,4,5-trisphosphate. 1D-myo-Inositol 1,3,4,5-tetrakisphosphate + H2O <=> D-myo-Inositol 1,4,5-trisphosphate + Orthophosphate (R03434, EC 3.1.3.62). Catalysed by multiple inositol-polyphosphate phosphatase / 2,3-bisphosphoglycerate 3-phosphatase: 8057380.
- 1D-myo-Inositol 1,3,4-trisphosphate => 1D-myo-Inositol 1,3,4,5-tetrakisphosphate. ATP + 1D-myo-Inositol 1,3,4-trisphosphate <=> ADP + 1D-myo-Inositol 1,3,4,5-tetrakisphosphate (R03428, EC 2.7.1.159). Catalysed by inositol-1,3,4-trisphosphate 5/6-kinase / inositol-tetrakisphosphate 1-kinase: 8055098, 8055136, 8056852, 8059973, 8084482; inositol-1,3,4-trisphosphate 5/6-kinase: 8054856.
- Phytic acid => 1-Diphosinositol pentakisphosphate. ATP + Phytic acid <=> ADP + 1-Diphosinositol pentakisphosphate (R05799, EC 2.7.4.24). Catalysed by inositol-hexakisphosphate/diphosphoinositol-pentakisphosphate 1-kinase: 8054149, 8054701.
- 5-PP-InsP5 => 1D-myo-Inositol 1,5-bis(diphosphate) 2,3,4,6-tetrakisphosphate. ATP + 5-PP-InsP5 <=> ADP + 1D-myo-Inositol 1,5-bis(diphosphate) 2,3,4,6-tetrakisphosphate (R08964, EC 2.7.4.24). Catalysed by inositol-hexakisphosphate/diphosphoinositol-pentakisphosphate 1-kinase: 8054149, 8054701.
- 1D-myo-Inositol 3,4,5,6-tetrakisphosphate <=> 1D-myo-Inositol 1,3,4,5,6-pentakisphosphate. ATP + 1D-myo-Inositol 3,4,5,6-tetrakisphosphate <=> ADP + 1D-myo-Inositol 1,3,4,5,6-pentakisphosphate (R03479, EC 2.7.1.134). Catalysed by inositol-1,3,4-trisphosphate 5/6-kinase / inositol-tetrakisphosphate 1-kinase: 8055098, 8055136, 8056852, 8059973, 8084482.
- D-Glucose 6-phosphate <=> 1D-myo-Inositol 3-phosphate (R07324, EC 5.5.1.4). Catalysed by myo-inositol-1-phosphate synthase: 110432775, 8155424.

The pathway described above: Inositol phosphate metabolism - Sorghum bicolor (sorghum)
KEGG pathway sbi00562
Class: Metabolism > Carbohydrate metabolism

[Modules complete in this genome]
- Inositol phosphate metabolism, Ins(1,3,4)P3 => phytate (M00132)
- UDP-GlcA biosynthesis, myo-inositol => GlcA => UDP-GlcA (M00994)
